Pathway: Vitamin B6 metabolism - Acetobacter vaccinii
KEGG pathway acek00750
Organism: Acetobacter vaccinii (Prokaryotes > Bacteria > Alphaproteobacteria > Acetobacter)
Derived from the reference map by orthology, which does not show that the pathway is active here.
Only part of this genome's gene assignments is listed here.
Class: Metabolism > Metabolism of cofactors and vitamins

[Reactions]
O-Phospho-4-hydroxy-L-threonine => 2-Amino-3-oxo-4-phosphonooxybutyrate. O-Phospho-4-hydroxy-L-threonine + NAD+ <=> 2-Amino-3-oxo-4-phosphonooxybutyrate + NADH + H+ (R05681, EC 1.1.1.262). Catalysed by 4-hydroxythreonine-4-phosphate dehydrogenase: pdxA (FLP30_07775).
2-Amino-3-oxo-4-phosphonooxybutyrate => 3-Amino-2-oxopropyl phosphate. 2-Amino-3-oxo-4-phosphonooxybutyrate <=> 3-Amino-2-oxopropyl phosphate + CO2 (R07406, EC 1.1.1.262). Catalysed by 4-hydroxythreonine-4-phosphate dehydrogenase: pdxA.
Pyridoxine phosphate => Pyridoxal phosphate. Pyridoxine phosphate + Oxygen <=> Hydrogen peroxide + Pyridoxal phosphate (R00278, EC 1.4.3.5). Catalysed by pyridoxamine 5'-phosphate oxidase: pdxH (FLP30_12100).
Pyridoxine <=> Pyridoxal. Pyridoxine + Oxygen <=> Pyridoxal + Hydrogen peroxide (R01711, EC 1.4.3.5). Catalysed by pyridoxamine 5'-phosphate oxidase: pdxH.
Pyridoxamine phosphate => Pyridoxal phosphate. Pyridoxamine phosphate + H2O + Oxygen <=> Pyridoxal phosphate + Ammonia + Hydrogen peroxide (R00277, EC 1.4.3.5). Catalysed by pyridoxamine 5'-phosphate oxidase: pdxH.
Pyridoxamine <=> Pyridoxal. Pyridoxamine + H2O + Oxygen <=> Pyridoxal + Ammonia + Hydrogen peroxide (R01710, EC 1.4.3.5). Catalysed by pyridoxamine 5'-phosphate oxidase: pdxH.
